MapMan bin: Cell wall organisation > pectin > modification and degradation > pectate lyase
Species: Lonicera japonica
Database: MapMan bin assignment (PLAZA 5.0)
Identifier: 21.3.5.2
Parent bin: Cell wall organisation > pectin > modification and degradation

Genes assigned to this bin (25):
- Lj1A1233T68
- Lj1A82T77
- Lj1A889T104
- Lj2A1135T39
- Lj2A119G61
- Lj2A22G69
- Lj2A265T49
- Lj2A265T50
- Lj3C584T8
- Lj3C937G5
- Lj4A250T98
- Lj5A115T71
- Lj5A168T100
- Lj5C101T7
- Lj6A611G51
- Lj6A817T56
- Lj6P793T70
- Lj7A401T74
- Lj7A401T75
- Lj7C401T6
- Lj9A410T69
- Lj9A472T91
- Lju41A44T89
- Lju41C25T9
- Lju41C26T10
